ABC transporters - Streptomyces prasinus
KEGG pathway spra02010
Organism: Streptomyces prasinus (Prokaryotes > Bacteria > Actinomycetota > Streptomyces)
Genes are placed on KEGG's reference pathway by orthology. The organism may not use every step.
Class: Environmental Information Processing > Membrane transport

The ATP-binding cassette (ABC) transporters form one of the largest known protein families, and are widespread in bacteria, archaea, and eukaryotes. They couple ATP hydrolysis to active transport of a wide variety of substrates such as ions, sugars, lipids, sterols, peptides, proteins, and drugs. The structure of a prokaryotic ABC transporter usually consists of three components; typically two integral membrane proteins each having six transmembrane segments, two peripheral proteins that bind and hydrolyze ATP, and a periplasmic (or lipoprotein) substrate-binding protein. Many of the genes for the three components form operons as in fact observed in many bacterial and archaeal genomes. On the other hand, in a typical eukaryotic ABC transporter, the membrane spanning protein and the ATP-binding protein are fused, forming a multi-domain protein with the membrane-spanning domain (MSD) and the nucleotide-binding domain (NBD).

Interactions and regulation (reference wiring, genes placed by orthology):
Key: -> activation, -| inhibition, => induced expression, =| repressed expression, --- binding, -+- dissociation, ..> indirect effect, -/- lost interaction, ... state change.
Orthophosphate is linked to the complex of CP972_17005 [pstB] + pstA + pstC + pstS/CP972_03385 [pstS] (relation type not given)
Teichoic acid is linked to the complex of CP972_14320 [tagH]/CP972_30945 [tagH] + CP972_14315 [tagG]/CP972_30940 [tagG] (relation type not given)
Alkanesulfonate is linked to the complex of CP972_28405 [ssuB] + CP972_28400 [ssuC] + CP972_28410 [ssuA]/CP972_28885 [ssuA]/CP972_33430 [ssuA] (relation type not given)
Hemine is linked to the complex of CP972_26740 [hrtA]/CP972_31660 [hrtA] + CP972_26745 [hrtB]/CP972_31665 [hrtB] (relation type not given)
Oleandomycin is linked to the complex of CP972_10335 [oleC4] + CP972_10340 [oleC5] (relation type not given)
Spermidine/Putrescine is linked to the complex of CP972_25620 [potA] + CP972_25625 [potB] + CP972_25630 [potC] + CP972_25615 [potD] (relation type not given)
Thiamine is linked to the complex of CP972_25545 [thiQ] + CP972_25540 [thiP] + CP972_25535 [thiB] (relation type not given)
Fe3+ is linked to the complex of CP972_28015 [afuB] + CP972_28020 [afuA] (relation type not given)
Molybdate is linked to the complex of CP972_27175 [modC] + modB + modA (relation type not given)
L-Glutamate is linked to the complex of CP972_26135 [gluA] + CP972_26120 [gluD] + CP972_26125 [gluC] + CP972_26130 [gluB] (relation type not given)
Maltose/Maltodextrin is linked to ugpC/CP972_28010 [msmX] (relation type not given)
Betaine/Choline/L-Proline is linked to the complex of CP972_07210 [proV] + CP972_07205 [proW]/CP972_22020 [proW] + CP972_22025 [proX] (relation type not given)
Betaine/Choline/L-Proline is linked to the complex of CP972_14005 [opuA]/CP972_28265 [opuA] + CP972_14000 [opuBD] group (CP972_14000 [opuBD], CP972_14010 [opuBD], CP972_28270 [opuBD], CP972_28275 [opuBD]) + CP972_14015 [opuC]/CP972_28280 [opuC] (relation type not given)
Galactose oligosaccharide/Cyclomaltodextrin/Maltodextrin is linked to the complex of ugpC/CP972_28010 [msmX] + CP972_10230 [ganQ] + CP972_10235 [ganP] + CP972_10240 [cycB] (relation type not given)
L-Valine/L-Leucine/L-Isoleucine is linked to the complex of CP972_09210 [livF]/CP972_33175 [livF] + CP972_09205 [livG]/CP972_33180 [livG] + CP972_09200 [livM]/CP972_33190 [livM] + CP972_09195 [livH]/CP972_33185 [livH] + CP972_09190 [livK]/CP972_15885 [livK] (relation type not given)
Melibiose/Raffinose/Isomaltotriose is linked to the complex of ugpC/CP972_28010 [msmX] + CP972_27930 [msmG]/CP972_29955 [msmG] + CP972_27925 [msmF]/CP972_29960 [msmF] + CP972_27920 [msmE]/CP972_29965 [msmE] (relation type not given)
Mannitol/D-Sorbitol is linked to the complex of ugpC/CP972_28010 [msmX] + CP972_08610 [smoG] + CP972_08605 [smoF] + CP972_08600 [smoE] (relation type not given)
D-Methionine is linked to the complex of CP972_06850 [metI] + CP972_06845 [metQ] (relation type not given)
Sucrose/Maltose/alpha,alpha-Trehalose is linked to the complex of CP972_08785 [aglE]/CP972_14280 [aglE] + ugpC/CP972_28010 [msmX] + CP972_08775 [aglG]/CP972_14290 [aglG] + CP972_08780 [aglF]/CP972_14285 [aglF] (relation type not given)
Aldotetraouronic acid is linked to the complex of CP972_25685 [lplC] + CP972_25680 [lplB] + CP972_25675 [lplA] (relation type not given)
Oligopeptide is linked to the complex of CP972_23240 [oppF]/CP972_23265 [oppF] + CP972_23235 [oppD]/CP972_23260 [oppD] + CP972_23230 [oppC]/CP972_23255 [oppC] + CP972_23225 [oppB]/CP972_23250 [oppB] + CP972_23220 [oppA]/CP972_23245 [oppA] (relation type not given)
alpha,alpha-Trehalose/Maltose is linked to CP972_08795 [thuE]/CP972_17545 [thuE] (relation type not given)
N-Acetyl-D-glucosamine is linked to the complex of CP972_27870 [ngcG] + CP972_27865 [ngcF] + ngcE (relation type not given)
Cellobiose is linked to the complex of ugpC/CP972_28010 [msmX] + CP972_13345 [cebG]/CP972_02330 [cebG] + CP972_13340 [cebF]/CP972_02335 [cebF] + CP972_13335 [cebE]/CP972_02340 [cebE] (relation type not given)
alpha-1,5-L-Arabinobiose/alpha-1,5-L-Arabinotriose/alpha-1,5-L-Arabinotetraose is linked to ugpC/CP972_28010 [msmX] (relation type not given)
Chitobiose is linked to the complex of CP972_14080 [dasC]/CP972_27230 [dasC] + CP972_14085 [dasB]/CP972_27225 [dasB] + CP972_14090 [dasA]/CP972_27220 [dasA] + ugpC/CP972_28010 [msmX] (relation type not given)
Xylobiose is linked to the complex of CP972_31635 [bxlG] + CP972_31630 [bxlF] + CP972_31625 [bxlE] (relation type not given)
Phospholipid is linked to the complex of CP972_11470 [mlaF] + CP972_11460 [mlaE]/CP972_11465 [mlaE] + CP972_11430 [mlaD] group (CP972_11430 [mlaD], CP972_11435 [mlaD], CP972_11440 [mlaD], CP972_11445 [mlaD], CP972_11450 [mlaD], CP972_11455 [mlaD]) (relation type not given)
Coelichelin/Fe-enterobactin is linked to the complex of CP972_13265 [desE]/CP972_27155 [fagD] + CP972_07955 [fepD] + CP972_07945 [fepC] + CP972_07950 [fepG]/CP972_27165 [fepG] (relation type not given)
Fe(III)hydroxamate is linked to the complex of CP972_33290 [fhuD] + CP972_33295 [fhuB] + CP972_33285 [fhuC] (relation type not given)
D-Glucose/D-Mannose is linked to ugpC/CP972_28010 [msmX] (relation type not given)
Adenosine/Inosine/Uridine is linked to the complex of CP972_22270 [bmpA]/CP972_22280 [bmpA] + CP972_22295 [nupC] + CP972_22285 [nupA] + CP972_22290 [nupB] (relation type not given)
Zinc cation is linked to the complex of CP972_11855 [znuC] + CP972_11860 [znuB] + CP972_11850 [znuA] (relation type not given)
D-Xylose is linked to the complex of CP972_27885 [xylG] + CP972_27890 [xylH] + CP972_19180 [xylF]/CP972_27880 [xylF] (relation type not given)
AI-2/D-Ribose/D-Xylose is linked to the complex of CP972_13075 [rbsA]/CP972_30050 [rbsA] + CP972_08295 [rbsC]/CP972_30055 [rbsC] + CP972_08290 [rbsB]/CP972_13080 [rbsB]/CP972_30060 [rbsB] (relation type not given)
D-Galactofuranose is linked to the complex of CP972_02405 [ytfQ] + CP972_02410 [ytfR] + CP972_02415 [ytfT]/CP972_02420 [ytfT] (relation type not given)
Cobalt ion is linked to the complex of cbiQ + CP972_15120 [cbiM] + CP972_15130 [cbiO] (relation type not given)
Nickel is linked to the complex of cbiQ + CP972_15120 [cbiM] + CP972_15130 [cbiO] (relation type not given)
Biotin is linked to CP972_12485 [bioY] (relation type not given)
D-Rhamnose is linked to the complex of CP972_32620 [rhaT] + CP972_32630 [rhaQ] + CP972_32625 [rhaP] + rhaS (relation type not given)
Biotin is linked to the complex of CP972_10780 [ecfT] + CP972_12485 [bioY] (relation type not given)

Genes:
CP972_28410: aliphatic sulfonate ABC transporter substrate-binding protein [K15553]
CP972_28885: hypothetical protein [K15553]
CP972_33430: aliphatic sulfonate ABC transporter substrate-binding protein [K15553]
CP972_28400: ABC transporter permease [K15554]
CP972_28405: ABC transporter ATP-binding protein [K15555; EC 7.6.2.14]
modA (CP972_27185): molybdate ABC transporter substrate-binding protein [K02020]
modB (CP972_27180): molybdate ABC transporter permease subunit [K02018]
CP972_27175: ABC transporter ATP-binding protein [K02017; EC 7.3.2.5]
CP972_28020: extracellular solute-binding protein [K02012]
CP972_28015: iron ABC transporter permease [K02011]
CP972_25535: thiamine ABC transporter substrate-binding protein [K02064]
CP972_25540: iron ABC transporter permease [K02063]
CP972_25545: ABC transporter ATP-binding protein [K02062; EC 7.6.2.15]
CP972_25615: spermidine/putrescine ABC transporter substrate-binding protein [K11069]
CP972_25630: ABC transporter permease [K11070]
CP972_25625: ABC transporter permease [K11071]
CP972_25620: ABC transporter ATP-binding protein [K11072; EC 7.6.2.11]
CP972_07205: ABC transporter permease subunit [K02001]
CP972_22025: glycine/betaine ABC transporter substrate-binding protein [K02002]
CP972_22020: ABC transporter permease subunit [K02001]
CP972_07210: glycine betaine/L-proline ABC transporter ATP-binding protein [K02000; EC 7.6.2.9]
CP972_14015: glycine betaine ABC transporter substrate-binding protein [K05845]
CP972_28280: ABC transporter substrate-binding protein [K05845]
CP972_14000: ABC transporter permease [K05846]
CP972_14010: ABC transporter permease [K05846]
CP972_28270: ABC transporter permease subunit [K05846]
CP972_28275: ABC transporter permease [K05846]
CP972_14005: ATP-binding cassette domain-containing protein [K05847; EC 7.6.2.9]
CP972_28265: ATP-binding cassette domain-containing protein [K05847; EC 7.6.2.9]
ugpC (CP972_16450): sn-glycerol-3-phosphate ABC transporter ATP-binding protein UgpC [K10112; EC 7.5.2.-]
CP972_28010: ABC transporter ATP-binding protein [K10112; EC 7.5.2.-]
CP972_10240: extracellular solute-binding protein [K15770]
CP972_10235: sugar ABC transporter permease [K15771]
CP972_10230: sugar ABC transporter permease [K15772]
CP972_27920: carbohydrate ABC transporter substrate-binding protein [K10117]
CP972_29965: extracellular solute-binding protein [K10117]
CP972_27925: sugar ABC transporter permease [K10118]
CP972_29960: sugar ABC transporter permease [K10118]
CP972_27930: carbohydrate ABC transporter permease [K10119]
CP972_29955: carbohydrate ABC transporter permease [K10119]
CP972_08600: sugar ABC transporter substrate-binding protein [K10227]
CP972_08605: sugar ABC transporter permease [K10228]
CP972_08610: carbohydrate ABC transporter permease [K10229]
CP972_08785: carbohydrate ABC transporter substrate-binding protein [K10232]
CP972_14280: carbohydrate ABC transporter substrate-binding protein [K10232]
CP972_08780: ABC transporter permease subunit [K10233]
CP972_14285: sugar ABC transporter permease [K10233]
CP972_08775: carbohydrate ABC transporter permease [K10234]
CP972_14290: carbohydrate ABC transporter permease [K10234]
CP972_25675: extracellular solute-binding protein [K17318]
CP972_25680: sugar ABC transporter permease [K17319]
CP972_25685: carbohydrate ABC transporter permease [K17320]
CP972_08795: ABC transporter substrate-binding protein [K10236]
CP972_17545: extracellular solute-binding protein [K10236]
ngcE (CP972_27860): carbohydrate ABC transporter, N-acetylglucosamine/diacetylchitobiose-binding protein [K10200]
CP972_27865: sugar ABC transporter permease [K10201]
CP972_27870: carbohydrate ABC transporter permease [K10202]
CP972_13335: extracellular solute-binding protein [K10240]
CP972_02340: extracellular solute-binding protein [K10240]
CP972_13340: sugar ABC transporter permease [K10241]
CP972_02335: sugar ABC transporter permease [K10241]
CP972_13345: carbohydrate ABC transporter permease [K10242]
CP972_02330: carbohydrate ABC transporter permease [K10242]
CP972_14090: extracellular solute-binding protein [K17329]
CP972_27220: extracellular solute-binding protein [K17329]
CP972_14085: sugar ABC transporter permease [K17330]
CP972_27225: sugar ABC transporter permease [K17330]
CP972_14080: carbohydrate ABC transporter permease [K17331]
CP972_27230: carbohydrate ABC transporter permease [K17331]
CP972_31625: extracellular solute-binding protein [K17326]
CP972_31630: sugar ABC transporter permease [K17327]
CP972_31635: carbohydrate ABC transporter permease [K17328]
CP972_11300: sugar ABC transporter substrate-binding protein [K10546]
CP972_11310: sugar ABC transporter permease [K10547]
CP972_11305: sugar ABC transporter ATP-binding protein [K10548; EC 7.5.2.-]
CP972_11430: MCE family protein [K02067]
CP972_11435: MCE family protein [K02067]
CP972_11440: MCE family protein [K02067]
CP972_11445: MCE family protein [K02067]
CP972_11450: MCE family protein [K02067]
CP972_11455: MCE family protein [K02067]
CP972_11460: ABC transporter permease [K02066]
CP972_11465: ABC transporter permease [K02066]
CP972_11470: ATP-binding cassette domain-containing protein [K02065]
CP972_22270: BMP family ABC transporter substrate-binding protein [K07335]
CP972_22280: BMP family ABC transporter substrate-binding protein [K07335]
CP972_22290: ABC transporter permease [K23535]
CP972_22295: ABC transporter permease [K23536]
CP972_22285: ABC transporter ATP-binding protein [K23537]
CP972_08290: LacI family transcriptional regulator [K10439]
CP972_13080: transporter [K10439]
CP972_30060: sugar ABC transporter substrate-binding protein [K10439]
CP972_08295: ABC transporter permease [K10440]
CP972_30055: ABC transporter permease [K10440]
CP972_13075: sugar ABC transporter ATP-binding protein [K10441; EC 7.5.2.7]
CP972_30050: sugar ABC transporter ATP-binding protein [K10441; EC 7.5.2.7]
CP972_08280: D-ribose pyranase [K06726; EC 5.4.99.62]
CP972_13090: D-ribose pyranase [K06726; EC 5.4.99.62]
CP972_02405: ABC transporter substrate-binding protein [K23508]
CP972_02415: ABC transporter permease [K23509]
CP972_02420: ABC transporter permease [K23509]
CP972_02410: sugar ABC transporter ATP-binding protein [K10820; EC 7.5.2.9]
CP972_19180: sugar ABC transporter substrate-binding protein [K10543]
CP972_27880: sugar ABC transporter substrate-binding protein [K10543]
CP972_27890: sugar ABC transporter permease [K10544]
CP972_27885: sugar ABC transporter ATP-binding protein [K10545; EC 7.5.2.10]
rhaS (CP972_32635): rhamnose ABC transporter substrate-binding protein [K10559]
CP972_32625: ABC transporter permease [K10560]
CP972_32630: ABC transporter permease [K10561]
CP972_32620: sugar ABC transporter ATP-binding protein [K10562; EC 7.5.2.-]
pstS (CP972_16990): phosphate ABC transporter substrate-binding protein PstS [K02040]
CP972_03385: PstS family phosphate ABC transporter substrate-binding protein [K02040]
pstC (CP972_16995): phosphate ABC transporter permease subunit PstC [K02037]
pstA (CP972_17000): phosphate ABC transporter permease PstA [K02038]
CP972_17005: phosphate ABC transporter ATP-binding protein [K02036; EC 7.3.2.1]
CP972_26130: glutamate ABC transporter substrate-binding protein [K10005]
CP972_26125: amino acid ABC transporter permease [K10006]
CP972_26120: amino acid ABC transporter permease [K10007]
CP972_26135: amino acid ABC transporter ATP-binding protein [K10008; EC 7.4.2.1]
CP972_09190: branched-chain amino acid ABC transporter substrate-binding protein [K01999]
CP972_15885: hypothetical protein [K01999]
CP972_09195: branched-chain amino acid ABC transporter permease [K01997]
CP972_33185: branched-chain amino acid ABC transporter permease [K01997]
CP972_09200: branched-chain amino acid ABC transporter permease [K01998]
CP972_33190: branched-chain amino acid ABC transporter permease [K01998]
CP972_09205: ABC transporter ATP-binding protein [K01995]
CP972_33180: ABC transporter ATP-binding protein [K01995]
CP972_09210: ABC transporter ATP-binding protein [K01996]
CP972_33175: ABC transporter ATP-binding protein [K01996]
CP972_06845: ABC transporter substrate-binding protein [K02073]
CP972_06850: ABC transporter permease [K02072]
CP972_23220: ABC transporter substrate-binding protein [K15580]
CP972_23245: ABC transporter substrate-binding protein [K15580]
CP972_23225: ABC transporter permease [K15581]
CP972_23250: ABC transporter permease [K15581]
CP972_23230: ABC transporter permease [K15582]
CP972_23255: ABC transporter permease [K15582]
CP972_23235: ABC transporter ATP-binding protein [K15583]
CP972_23260: ABC transporter ATP-binding protein [K15583]
CP972_23240: dipeptide ABC transporter ATP-binding protein [K10823]
CP972_23265: dipeptide ABC transporter ATP-binding protein [K10823]
CP972_13265: ABC transporter substrate-binding protein [K25287]
CP972_27155: iron-siderophore ABC transporter substrate-binding protein [K25286]
CP972_07955: iron ABC transporter permease [K23186]
CP972_07950: hypothetical protein [K23187]
CP972_27165: iron ABC transporter permease [K23187]
CP972_07945: ABC transporter ATP-binding protein [K23188; EC 7.2.2.17, 7.2.2.-]
CP972_33290: iron-siderophore ABC transporter substrate-binding protein [K23227]
CP972_33295: iron ABC transporter permease [K23228]
CP972_33285: ABC transporter ATP-binding protein [K10829; EC 7.2.2.16]
CP972_11850: zinc ABC transporter substrate-binding protein [K09815]
CP972_11860: metal ABC transporter permease [K09816]
CP972_11855: metal ABC transporter ATP-binding protein [K09817; EC 7.2.2.20]
CP972_15120: cobalt ABC transporter permease [K02007]
cbiQ (CP972_15125): cobalt ECF transporter T component CbiQ [K02008]
CP972_15130: ABC transporter ATP-binding protein [K02006]
CP972_12485: biotin transporter BioY [K03523]
CP972_10780: energy-coupling factor transporter transmembrane protein EcfT [K16785]
CP972_14315: ABC transporter permease [K09692]
CP972_30940: ABC transporter permease [K09692]
CP972_14320: ABC transporter ATP-binding protein [K09693; EC 7.5.2.4]
CP972_30945: ABC transporter ATP-binding protein [K09693; EC 7.5.2.4]
CP972_26745: FtsX-like permease family protein [K09813]
CP972_31665: ABC transporter permease [K09813]
CP972_26740: ABC transporter ATP-binding protein [K09814; EC 7.6.2.-]
CP972_31660: ABC transporter ATP-binding protein [K09814; EC 7.6.2.-]
CP972_10340: ABC transporter permease [K18233]
CP972_10335: DrrA-related ABC transporter ATP-binding protein [K18232]
CP972_14240: ABC transporter permease [K09811]
ftsE (CP972_14245): cell division ATP-binding protein FtsE [K09812]
CP972_11665: ABC transporter ATP-binding protein [K18887]
CP972_11670: ABC transporter ATP-binding protein [K18888]
cydD (CP972_18365): thiol reductant ABC exporter subunit CydD [K16014]
CP972_23270: ABC transporter ATP-binding protein [K18230]
abc-f (CP972_30420): TlrC/CarA/OleB/SrmB family ABC-F type ribosomal protection protein [K18230]
